AMP biosynthesis via de novo pathway in Qipengyuania atrilutea

Class: Purine metabolism. Proteins placed by automatic annotation (unreviewed entries).

Sub-pathway: AMP from IMP
Step 1 of 2: adenylosuccinate synthase (EC 6.3.4.4). Genes: purA (HUV48_12605, A0A850H7M4)
  IMP + L-aspartate + GTP = N(6)-(1,2-dicarboxyethyl)-AMP + GDP + phosphate + 2 H(+) [RHEA:15753]
Step 2 of 2: adenylosuccinate lyase (EC 4.3.2.2). Genes: HUV48_03135 (A0A850H193)
  (2S)-2-[5-amino-1-(5-phospho-beta-D-ribosyl)imidazole-4-carboxamido]succinate = 5-amino-1-(5-phospho-beta-D-ribosyl)imidazole-4-carboxamide + fumarate [RHEA:23920]
  N(6)-(1,2-dicarboxyethyl)-AMP = fumarate + AMP [RHEA:16853]
